# OPUNC06G05070 targets (part 4 of 7)

Organism: Oryza punctata
Source: PlantRegMap
Method: promoter scan with the factor's binding motif, no further support

Genes with the motif in their promoter, continued:
OPUNC07G05520, OPUNC04G10120, OPUNC04G20140, OPUNC07G13730, OPUNC05G16760, OPUNC02G12420, OPUNC02G35090, OPUNC01G17670, OPUNC11G12290, OPUNC06G08520, OPUNC10G07800, OPUNC12G11930, OPUNC03G05970, OPUNC03G08910, OPUNC05G04200, OPUNC01G05370, OPUNC09G13560, OPUNC10G11110, OPUNC03G06350, OPUNC02G06800, OPUNC05G23220, OPUNC07G09550, OPUNC09G04650, OPUNC08G13050, OPUNC04G22430,
OPUNC06G07000, OPUNC03G27950, OPUNC06G00270, OPUNC01G42040, OPUNC04G28290, OPUNC09G07430, OPUNC05G15190, OPUNC10G05050, OPUNC04G01560, OPUNC04G00550, OPUNC04G27810, OPUNC08G08340, OPUNC05G01590, OPUNC11G12580, OPUNC06G23510, OPUNC03G26300, OPUNC07G04510, OPUNC07G01350, OPUNC05G02630, OPUNC04G04910, OPUNC03G31610, OPUNC03G03690, OPUNC06G02700, OPUNC02G19730, OPUNC07G06900,
OPUNC03G08380, OPUNC07G23050, OPUNC05G17710, OPUNC04G24590, OPUNC11G01120, OPUNC10G15060, OPUNC01G39850, OPUNC07G03600, OPUNC01G32460, OPUNC01G16790, OPUNC10G08420, OPUNC02G21250, OPUNC04G14560, OPUNC07G23480, OPUNC08G12830, OPUNC04G23870, OPUNC12G11720, OPUNC07G19480, OPUNC08G01630, OPUNC08G19190, OPUNC02G06880, OPUNC11G08970, OPUNC11G12160, OPUNC02G33230, OPUNC02G00640,
OPUNC01G15340, OPUNC02G21660, OPUNC08G18310, OPUNC05G03860, OPUNC01G00350, OPUNC11G13180, OPUNC01G05240, OPUNC12G06670, OPUNC10G10410, OPUNC06G09080, OPUNC10G09490, OPUNC07G07480, OPUNC03G08330, OPUNC06G19710, OPUNC05G17970, OPUNC11G08840, OPUNC06G04070, OPUNC02G24160, OPUNC07G15180, OPUNC09G04350, OPUNC07G11990, OPUNC05G20140, OPUNC06G08000, OPUNC03G28300, OPUNC11G08960,
OPUNC10G06560, OPUNC10G02320, OPUNC07G03520, OPUNC12G06530, OPUNC06G20680, OPUNC09G08270, OPUNC10G11370, OPUNC11G12680, OPUNC08G20720, OPUNC07G08730, OPUNC05G12830, OPUNC03G14120, OPUNC05G18780, OPUNC01G00290, OPUNC11G16580, OPUNC06G05240, OPUNC01G11370, OPUNC09G06290, OPUNC11G12000, OPUNC06G22600, OPUNC05G17660, OPUNC10G10530, OPUNC11G00640, OPUNC07G09170, OPUNC03G18520,
OPUNC03G07710, OPUNC07G13850, OPUNC03G12010, OPUNC03G01390, OPUNC06G02230, OPUNC11G03980, OPUNC02G10120, OPUNC01G21070, OPUNC09G08960, OPUNC03G32680, EPlOPUG00000002964, OPUNC03G11810, OPUNC04G05690, OPUNC08G05930, OPUNC07G22270, OPUNC09G18260, OPUNC05G03100, OPUNC08G16890, OPUNC09G03370, OPUNC11G00070, OPUNC08G19830, OPUNC06G12400, OPUNC09G00460, OPUNC03G25350, OPUNC04G01890,
OPUNC02G19110, OPUNC09G17020, OPUNC01G39160, OPUNC04G20330, OPUNC05G06080, OPUNC07G20060, OPUNC01G00190, OPUNC07G17290, OPUNC04G14370, OPUNC01G09750, OPUNC02G09890, OPUNC06G15270, OPUNC11G12650, OPUNC01G28050, OPUNC04G08280, OPUNC05G07110, OPUNC02G19960, OPUNC02G14590, OPUNC07G13580, OPUNC09G10660, OPUNC05G00640, OPUNC02G31940, EPlOPUG00000003683, OPUNC11G08920, OPUNC06G15540,
OPUNC02G18830, OPUNC11G08130, OPUNC05G21230, OPUNC02G16860, OPUNC11G18860, OPUNC03G26880, LSM4, OPUNC03G25940, OPUNC03G23360, OPUNC06G11770, OPUNC05G06810, OPUNC06G15350, OPUNC01G33230, OPUNC01G25780, OPUNC01G17530, OPUNC07G02860, OPUNC02G06740, OPUNC01G29020, OPUNC05G14530, OPUNC10G12110, OPUNC06G17930, OPUNC04G12700, OPUNC01G05380, OPUNC01G29400, OPUNC07G24230,
OPUNC04G25600, OPUNC01G13530, OPUNC04G06160, OPUNC12G06100, OPUNC07G22470, OPUNC11G13110, OPUNC04G02310, OPUNC09G09550, OPUNC08G09880, OPUNC09G02150, OPUNC12G03640, OPUNC02G11190, OPUNC10G10510, OPUNC06G08070, OPUNC01G35120, OPUNC06G15290, OPUNC09G08680, OPUNC07G17620, OPUNC04G07150, OPUNC08G20910, OPUNC01G27460, OPUNC06G06390, OPUNC01G35360, OPUNC04G12160, OPUNC11G13670,
OPUNC08G12270, OPUNC04G05760, OPUNC04G13450, OPUNC09G09150, OPUNC02G00180, OPUNC05G17150, OPUNC10G06300, OPUNC02G28460, OPUNC07G08820, OPUNC04G11860, OPUNC04G23030, OPUNC12G06350, OPUNC11G01840, OPUNC03G10820, OPUNC02G25230, EPlOPUG00000003282, OPUNC10G14910, OPUNC06G21310, OPUNC11G06360, OPUNC05G17610, OPUNC01G38110, OPUNC06G24410, OPUNC07G20350, OPUNC02G34680, OPUNC06G22090,
OPUNC12G02290, OPUNC01G10280, OPUNC11G07440, OPUNC08G10310, OPUNC05G24740, OPUNC01G11100, OPUNC08G02980, OPUNC02G26170, OPUNC03G22750, OPUNC03G29010, OPUNC05G13050, OPUNC01G05730, OPUNC05G09570, OPUNC08G16730, OPUNC04G25570, OPUNC07G03730, OPUNC03G29210, OPUNC08G05690, EPlOPUG00000003702, OPUNC04G09730, OPUNC11G09630, OPUNC11G18730, OPUNC03G03910, OPUNC05G13840, OPUNC05G22560,
OPUNC03G34990, OPUNC05G10710, OPUNC04G10040, OPUNC04G00310, OPUNC03G20450, OPUNC10G00920, OPUNC02G19550, OPUNC11G01190, OPUNC05G06010, OPUNC06G19390, OPUNC10G17780, OPUNC03G37440, OPUNC04G24650, OPUNC12G10940, OPUNC08G13650, OPUNC03G22780, OPUNC06G10620, OPUNC11G10420, OPUNC04G07010, OPUNC12G07520, OPUNC02G28050, OPUNC03G27140, OPUNC08G13330, OPUNC04G19960, OPUNC02G23620,
OPUNC09G12800, OPUNC02G14800, OPUNC09G13400, OPUNC06G20380, OPUNC01G31820, OPUNC03G26810, OPUNC01G38240, EPlOPUG00000003670, OPUNC01G06140, OPUNC01G34700, OPUNC05G09200, OPUNC03G36680, OPUNC07G16090, OPUNC07G06500, OPUNC03G29710, OPUNC08G04400, OPUNC02G01790, OPUNC03G37810, OPUNC04G03240, OPUNC12G12780, OPUNC01G20570, OPUNC07G09930, OPUNC08G01170, OPUNC07G15820, OPUNC02G00910,
OPUNC02G06570, OPUNC07G04390, OPUNC08G06940, OPUNC02G12300, OPUNC10G04180, OPUNC09G18150, OPUNC10G09820, OPUNC09G03940, OPUNC02G27520, OPUNC08G10450, OPUNC12G16620, OPUNC02G00530, OPUNC05G14970, OPUNC08G00900, OPUNC09G02530, OPUNC02G23200, OPUNC06G06970, OPUNC02G01680, OPUNC01G30140, OPUNC01G17250, OPUNC07G00900, OPUNC06G16930, OPUNC02G11010, OPUNC05G21070, OPUNC12G06120,
OPUNC08G12710, EPlOPUG00000002165, OPUNC03G24680, OPUNC04G17830, OPUNC11G03850, OPUNC04G21130, OPUNC03G37570, OPUNC01G36850, OPUNC06G01610, OPUNC05G23200, OPUNC08G18750, OPUNC09G10590, OPUNC04G04310, OPUNC09G11800, OPUNC03G38780, OPUNC06G11530, OPUNC12G12390, OPUNC04G17380, OPUNC02G34290, OPUNC11G11600, OPUNC09G11400, OPUNC11G05690, OPUNC12G16680, OPUNC03G13280, OPUNC07G02220,
OPUNC01G26900, OPUNC01G43390, OPUNC03G36220, OPUNC10G13530, OPUNC02G11950, OPUNC07G21280, OPUNC05G24210, EPlOPUG00000001998, OPUNC01G38050, OPUNC07G13710, OPUNC05G07190, OPUNC11G00130, OPUNC02G19360, OPUNC03G08150, OPUNC01G25830, OPUNC05G10880, OPUNC01G13460, OPUNC02G06090, OPUNC05G16010, OPUNC04G21990, OPUNC10G07210, OPUNC02G34280, OPUNC07G18710, OPUNC04G09510, OPUNC01G12930,
OPUNC06G18380, OPUNC05G21040, OPUNC02G12240, OPUNC02G29040, OPUNC01G05040, EPlOPUG00000003535, OPUNC06G24190, OPUNC05G18620, OPUNC12G02260, OPUNC10G02860, OPUNC06G06890, OPUNC04G12480, MED10, EPlOPUG00000003369, OPUNC03G06610, OPUNC03G33570, OPUNC01G37000, OPUNC02G10320, OPUNC04G11590, OPUNC07G21270, OPUNC03G23110, OPUNC10G13750, OPUNC04G24420, OPUNC06G20050, OPUNC12G06510,
OPUNC01G20030, OPUNC02G29060, OPUNC08G13520, TOP6A, OPUNC08G18800, OPUNC08G04960, OPUNC11G10570, OPUNC06G00430, OPUNC11G13650, OPUNC09G06630, OPUNC07G00800, OPUNC04G12720, OPUNC03G09880, OPUNC05G25470, OPUNC04G10890, OPUNC09G01900, OPUNC03G03540, OPUNC09G12650, OPUNC10G13790, OPUNC03G06560, OPUNC12G01870, OPUNC05G20910, OPUNC04G17710, OPUNC03G26350, OPUNC12G09290,
OPUNC01G12250, OPUNC01G20530, OPUNC02G07450, OPUNC01G07400, OPUNC05G02660, EPlOPUG00000002462, OPUNC02G09830, OPUNC03G36810, OPUNC05G23000, OPUNC01G34290, OPUNC01G13620, OPUNC12G01880, OPUNC07G13630, OPUNC03G28540, OPUNC07G07440, OPUNC04G10910, OPUNC05G22750, OPUNC08G08630, OPUNC11G12670, OPUNC11G15530, OPUNC09G10040, OPUNC03G00050, OPUNC09G10920, OPUNC07G25670, OPUNC03G37120,
OPUNC05G13400, OPUNC03G33820, OPUNC05G03930, OPUNC07G24220, OPUNC01G12920, OPUNC02G29970, OPUNC07G03080, OPUNC06G04650, OPUNC11G13770, OPUNC09G02040, OPUNC12G10400, OPUNC01G03540, OPUNC12G17920, OPUNC07G02890, OPUNC01G19520, OPUNC12G00770, OPUNC02G13160, OPUNC04G17210, OPUNC01G38580, OPUNC04G21870, OPUNC01G21820, OPUNC03G21280, OPUNC04G10270, GATC, OPUNC02G12610,
OPUNC08G13280, OPUNC10G16390, OPUNC09G13980, OPUNC03G33060, OPUNC04G10480, OPUNC03G25970, OPUNC12G03540, OPUNC02G20300, OPUNC02G01040, OPUNC01G17650, OPUNC04G08970, OPUNC03G34940, OPUNC08G07930, OPUNC06G12050, OPUNC09G12200, OPUNC07G13060, OPUNC12G05720, OPUNC02G35710, EPlOPUG00000001296, OPUNC02G09490, OPUNC08G12520, OPUNC02G32070, OPUNC05G17080, OPUNC08G21920, OPUNC01G02020,
OPUNC01G03910, OPUNC02G15970, OPUNC09G11040, OPUNC06G04380, OPUNC06G12650, OPUNC07G05150, OPUNC08G09890, OPUNC12G10490, OPUNC02G19760, OPUNC08G18580, OPUNC06G21410, EPlOPUG00000004692, OPUNC07G08340, OPUNC01G09440, OPUNC06G15620, OPUNC02G28850, OPUNC02G24520, OPUNC11G10010, OPUNC08G06540, OPUNC09G11110, OPUNC04G27700, OPUNC02G01800, OPUNC06G15180, OPUNC06G09510, OPUNC04G00140,
OPUNC10G16400, EPlOPUG00000002732, OPUNC12G03860, OPUNC08G01360, OPUNC11G13030, OPUNC12G00650, OPUNC01G16460, EPlOPUG00000000966, OPUNC06G13520, OPUNC06G06680, OPUNC08G07790, OPUNC07G04760, OPUNC10G01700, OPUNC07G19160, OPUNC11G04720, OPUNC10G08540, OPUNC04G09950, OPUNC03G31910, OPUNC03G07160, OPUNC03G12510, OPUNC04G08490, OPUNC12G01410, OPUNC06G14210, OPUNC03G03370, OPUNC03G36770,
OPUNC03G21630, OPUNC01G18690, OPUNC04G19450, OPUNC04G08120, OPUNC05G03420, OPUNC03G11270, OPUNC09G18040, OPUNC01G04840, OPUNC09G18440, OPUNC01G13290, OPUNC01G13610, OPUNC10G14320, OPUNC07G04620, OPUNC03G18210, OPUNC01G16190, OPUNC02G34240, OPUNC07G11530, OPUNC09G18460, OPUNC03G33750, EPlOPUG00000004717, OPUNC05G12410, OPUNC04G25130, OPUNC03G19370, OPUNC02G25140, OPUNC09G08450,
OPUNC02G12720, OPUNC06G21600, OPUNC10G00530, OPUNC02G12860, OPUNC06G23300, OPUNC03G30570, OPUNC02G18860, EPlOPUG00000002775, OPUNC10G06850, OPUNC07G04500, OPUNC08G05770, OPUNC01G18330, OPUNC03G28340, OPUNC06G05520, OPUNC03G02990, OPUNC01G38010, OPUNC08G14170, OPUNC01G05460, OPUNC10G03510, OPUNC01G31110, OPUNC08G15100, OPUNC06G09620, OPUNC05G05520, OPUNC02G33910, OPUNC12G13750,
OPUNC07G05840, EPlOPUG00000004053, EPlOPUG00000002484, OPUNC06G02470, OPUNC06G02690, OPUNC01G42770, OPUNC03G17160, OPUNC04G00800, OPUNC07G14030, OPUNC05G10830, OPUNC01G16220, OPUNC05G23100, OPUNC05G17070, OPUNC02G17830, OPUNC04G02760, OPUNC11G14940, OPUNC05G25400, OPUNC06G15700, OPUNC03G12410, OPUNC10G04430, OPUNC09G00130, OPUNC10G09590, OPUNC03G14980, OPUNC06G09870, OPUNC05G01980,
OPUNC03G10330, OPUNC04G11650, OPUNC05G03350, OPUNC03G01140, OPUNC03G14030, OPUNC02G35540, OPUNC09G03770, OPUNC03G37420, OPUNC05G09750, OPUNC06G20540, OPUNC03G35520, OPUNC01G27530, OPUNC06G10790, OPUNC03G13670, OPUNC02G05580, OPUNC03G25770, OPUNC02G18460, OPUNC11G12300, OPUNC02G00870, OPUNC12G14410, OPUNC01G19860, OPUNC04G14090, OPUNC03G13290, OPUNC11G02900, OPUNC01G23030,
OPUNC01G37970, OPUNC06G08870, OPUNC08G01960, OPUNC04G23470, OPUNC06G08420, OPUNC03G31940, OPUNC09G09760, OPUNC01G01340, OPUNC01G25940, OPUNC09G14860, EPlOPUG00000000715, OPUNC05G00120, OPUNC01G08100, OPUNC01G19400, OPUNC01G16440, OPUNC03G05770, OPUNC03G32610, OPUNC01G11620, OPUNC12G12140, OPUNC07G22140, OPUNC08G19050, OPUNC01G40750, OPUNC06G23620, OPUNC03G11760, OPUNC09G11660,
OPUNC06G16710, OPUNC07G14480, OPUNC01G42270, OPUNC12G00140, OPUNC10G05210, OPUNC07G03210, OPUNC12G17020, OPUNC03G11060, OPUNC04G17870, OPUNC01G35180, OPUNC04G22220, OPUNC02G06380, OPUNC04G27900, OPUNC12G01130, OPUNC08G00140, OPUNC01G39590, EPlOPUG00000002587, OPUNC01G00230, EPlOPUG00000002975, OPUNC04G04490, OPUNC03G28310, OPUNC07G14970, OPUNC06G15720, OPUNC11G07850, OPUNC02G16120,
OPUNC01G02420, OPUNC06G12040, OPUNC09G07540, OPUNC12G16170, OPUNC01G02670, OPUNC03G18680, OPUNC06G19050, OPUNC12G05710, OPUNC06G12330, OPUNC05G03500, OPUNC12G08990, OPUNC09G00310, OPUNC06G13020, OPUNC05G02350, EPlOPUG00000001246, OPUNC03G27510, OPUNC03G31480, EPlOPUG00000004075, OPUNC11G17160, OPUNC05G22610, OPUNC01G35450, OPUNC01G42560, OPUNC10G06660, OPUNC01G29440, OPUNC06G13100,
OPUNC03G27470, OPUNC10G11690, EPlOPUG00000001082, OPUNC12G02160, OPUNC01G25420, OPUNC03G12360, OPUNC07G15000, OPUNC03G27800, OPUNC01G03860, OPUNC04G05640, OPUNC02G16220, OPUNC09G15390, OPUNC04G18410, OPUNC02G21480, OPUNC07G12650, OPUNC06G18430, OPUNC05G01480, OPUNC07G20260, OPUNC07G16260, OPUNC02G34600, OPUNC08G17280, OPUNC06G18010, OPUNC02G20240, OPUNC05G07770, OPUNC01G43000,
OPUNC08G20820, OPUNC08G16440, OPUNC12G05640, OPUNC06G12340, OPUNC02G24220, OPUNC05G07270, OPUNC04G18290, OPUNC07G04710, OPUNC01G33980, OPUNC05G14210, OPUNC06G05620, OPUNC07G06420, OPUNC06G04440, OPUNC03G34590, OPUNC06G07370, OPUNC12G04620, OPUNC08G04550, OPUNC04G02910, OPUNC01G02430, OPUNC03G20040, OPUNC09G10470, OPUNC03G36110, OPUNC02G29430, OPUNC06G11730, OPUNC05G02060,
OPUNC05G15980, OPUNC07G21760, OPUNC11G14520, OPUNC05G01860, OPUNC07G21910, OPUNC02G04920, OPUNC01G05920, EPlOPUG00000003210, EPlOPUG00000004297, OPUNC05G10990, OPUNC07G06370, OPUNC05G02920, OPUNC10G10170, OPUNC03G11000, OPUNC01G00730, OPUNC02G10450, OPUNC12G05080, OPUNC03G06670, OPUNC06G09760, OPUNC03G14850, EPlOPUG00000001045, OPUNC07G04740, OPUNC02G24420, OPUNC06G00240, OPUNC01G19210,
OPUNC03G13400, OPUNC05G09450, OPUNC05G24610, OPUNC02G35590, OPUNC01G07240, OPUNC03G01900, OPUNC01G32350, OPUNC11G08080, OPUNC12G11800, OPUNC08G11700, OPUNC05G11370, OPUNC08G09100, OPUNC02G08050, OPUNC01G40490, OPUNC02G11350, OPUNC08G14160, EPlOPUG00000004763, OPUNC05G02190, OPUNC04G19600, OPUNC02G26130, OPUNC05G12050, OPUNC11G07350, OPUNC09G17610, OPUNC07G05300, OPUNC10G09210,
OPUNC02G31800, OPUNC06G04770, OPUNC10G02640, OPUNC11G00330, OPUNC02G25710, OPUNC08G10090, OPUNC01G20540, OPUNC11G08580, OPUNC12G04090, OPUNC02G18320, OPUNC03G03330, OPUNC01G43170, OPUNC09G14920, OPUNC12G14670, OPUNC03G23350, OPUNC06G15520, OPUNC05G13250, OPUNC04G24540, OPUNC02G04340, OPUNC01G23720, OPUNC04G11890, OPUNC12G17500, OPUNC06G18310, OPUNC02G04280, OPUNC02G19480,
OPUNC03G24710, OPUNC03G29620, EPlOPUG00000003258, OPUNC08G04840, EPlOPUG00000002810, OPUNC03G28790, OPUNC06G01970, OPUNC10G11600, OPUNC01G31900, OPUNC12G03900, OPUNC04G12790, EPlOPUG00000001258, OPUNC08G00060, OPUNC10G05290, OPUNC12G12870, OPUNC01G38470, EPlOPUG00000000445, EPlOPUG00000003940, OPUNC12G16330, OPUNC04G24230, OPUNC04G27980, OPUNC02G14150, OPUNC02G08690, OPUNC06G11750, OPUNC11G03500,
OPUNC03G12160, OPUNC01G10490, OPUNC03G25320, OPUNC02G18930, OPUNC03G14440, OPUNC05G21570, OPUNC10G14790, OPUNC09G00960, OPUNC01G39120, OPUNC02G14710, OPUNC09G05450, OPUNC01G21380, OPUNC02G06500, OPUNC08G06400, OPUNC01G26000, OPUNC03G01540, OPUNC01G20850, OPUNC08G14560, OPUNC07G22840, OPUNC11G00320, OPUNC02G30070, OPUNC10G10750, OPUNC01G35980, OPUNC02G31900, OPUNC03G05040,
OPUNC10G02960, OPUNC05G02670, OPUNC03G03130, OPUNC07G11130, OPUNC01G09870, OPUNC02G22600, OPUNC12G02170, OPUNC01G40250, OPUNC08G03150, OPUNC01G19000, OPUNC08G07150, OPUNC07G04530, OPUNC01G14240, OPUNC07G01330, OPUNC07G22860, OPUNC12G12180, OPUNC06G19450, OPUNC01G42120, OPUNC11G08930, OPUNC03G14660, EPlOPUG00000005100, OPUNC04G06000, OPUNC03G30940, OPUNC03G33270, OPUNC04G03430,
OPUNC09G07950, OPUNC04G16210, OPUNC11G19400, OPUNC09G17030, OPUNC06G05030, OPUNC01G25760, OPUNC05G16030, OPUNC07G05810, OPUNC01G07220, OPUNC01G11560, OPUNC06G06980, OPUNC04G00760, OPUNC09G12130, OPUNC10G04750, OPUNC02G09020, OPUNC08G11020, OPUNC06G08850, OPUNC01G25270, OPUNC08G21550, OPUNC03G19450, OPUNC01G42210, OPUNC02G15990, OPUNC07G06360, GATA, OPUNC02G31270,
OPUNC04G02900, OPUNC12G04700, OPUNC01G17500, OPUNC07G00620, OPUNC01G12790, OPUNC02G01490, OPUNC05G20170, OPUNC12G18340, OPUNC02G24800, OPUNC10G10800, OPUNC01G43730, OPUNC12G09170, OPUNC10G10900, OPUNC05G23410, OPUNC02G13130, OPUNC11G07490, OPUNC02G12560, OPUNC05G00880, OPUNC10G06430, OPUNC01G44220, OPUNC07G19250, OPUNC01G07190, OPUNC02G30940, OPUNC12G07950, OPUNC07G07370,
OPUNC02G32510, OPUNC11G11580, OPUNC02G33090, OPUNC03G37330, OPUNC12G05020, OPUNC01G26010, OPUNC02G28080, OPUNC02G11640, OPUNC05G03680, EPlOPUG00000001156, OPUNC09G08570, OPUNC03G27910, OPUNC04G22590, OPUNC03G19820, OPUNC11G00090, OPUNC05G18440, OPUNC04G22710, OPUNC07G03260, OPUNC05G17560, OPUNC02G35400, OPUNC08G21630, OPUNC10G05530, OPUNC02G35160, OPUNC01G01850, OPUNC04G07900,
OPUNC04G16270, OPUNC10G07790, OPUNC09G00030, OPUNC04G28390, OPUNC05G14820, OPUNC11G10160, OPUNC01G07260, OPUNC10G07470, OPUNC07G18450, OPUNC03G22260, OPUNC08G17520, OPUNC12G12340, EPlOPUG00000004923, OPUNC05G11630, OPUNC08G16790, OPUNC08G00180, OPUNC05G20220, OPUNC10G08520, OPUNC06G21740, EPlOPUG00000004061, OPUNC01G42260, OPUNC06G09800, OPUNC11G11360, OPUNC11G02430, OPUNC03G18800,
OPUNC11G01610, OPUNC09G07800, OPUNC08G16910, OPUNC03G12480, OPUNC09G10130, OPUNC01G20680, OPUNC10G13350, OPUNC01G39410, OPUNC02G02240, OPUNC12G15660, OPUNC09G07000, OPUNC09G15940, OPUNC02G35040, OPUNC07G25040, OPUNC08G17840, OPUNC02G08680, OPUNC09G18790, OPUNC01G31190, OPUNC04G27460, OPUNC11G15320, OPUNC01G07600, OPUNC03G18300, OPUNC11G01050, OPUNC01G43060, OPUNC02G02940,
OPUNC10G08890, OPUNC07G12500, OPUNC03G15600, OPUNC01G24810, OPUNC09G09920, OPUNC10G07200, OPUNC08G14880, OPUNC08G03540, OPUNC07G21720, OPUNC02G23840, OPUNC04G23530, OPUNC05G21500, OPUNC10G13540, OPUNC07G03440, OPUNC02G29790, OPUNC04G23010, OPUNC09G13420, OPUNC05G17190, OPUNC01G08110, OPUNC03G25250, OPUNC07G07780, OPUNC07G01700, OPUNC04G01470, OPUNC08G10040, OPUNC12G16090,
OPUNC09G13250, OPUNC05G15300, OPUNC01G06560, OPUNC07G05900, OPUNC04G21840, OPUNC04G27380, OPUNC01G02030, OPUNC10G13860, OPUNC01G35280, OPUNC08G15720, OPUNC11G04740, OPUNC01G10030, OPUNC08G17300, OPUNC05G11780, OPUNC08G09990, OPUNC01G04610, OPUNC12G04140, OPUNC09G00330, OPUNC03G04160, OPUNC11G03960, OPUNC11G13160, OPUNC07G19290, OPUNC04G28070, OPUNC03G38870, OPUNC02G02550,
OPUNC05G24840, OPUNC04G14330, OPUNC02G15550, OPUNC11G19810, OPUNC02G21830, OPUNC03G27570, OPUNC11G11530, OPUNC04G06450, OPUNC02G29660, OPUNC02G04390, OPUNC01G41630, OPUNC06G22190, OPUNC09G16760, OPUNC03G33900, OPUNC07G20620, OPUNC06G05510, OPUNC10G08120, OPUNC03G16340, OPUNC01G39020, OPUNC10G00830, OPUNC03G37040, OPUNC04G07700, OPUNC10G12260, OPUNC07G06170, OPUNC01G04980,
OPUNC12G13180, OPUNC06G16540, OPUNC04G07660, OPUNC03G22710, OPUNC02G07130, OPUNC05G24780, OPUNC05G07930, OPUNC09G14100, OPUNC01G08130, OPUNC03G33910, OPUNC01G21180, OPUNC06G07780, OPUNC07G06100, OPUNC09G13480, OPUNC05G25050, OPUNC06G19890, OPUNC01G10200, OPUNC08G03600, OPUNC11G19170, OPUNC01G41430, OPUNC06G06730, OPUNC04G19470, OPUNC08G01140, OPUNC01G10840, OPUNC06G20160,
OPUNC06G23050, OPUNC01G16230, OPUNC07G23830, OPUNC07G09780, OPUNC06G13380, OPUNC09G17110, OPUNC07G07840, OPUNC06G10890, OPUNC04G10830, OPUNC04G06100, OPUNC03G30170, OPUNC03G30790, OPUNC09G15560, OPUNC02G27960, OPUNC11G13940, OPUNC07G13300, OPUNC12G05610, OPUNC09G03870, OPUNC04G26380, OPUNC03G27890, EPlOPUG00000000197, EPlOPUG00000003973, OPUNC09G14000, EPlOPUG00000003287, OPUNC06G20130,
OPUNC01G09400, OPUNC02G06470, OPUNC10G12500, OPUNC06G16530, EPlOPUG00000005051, OPUNC06G21020, EPlOPUG00000005111, OPUNC04G03930, OPUNC05G14340, OPUNC01G31380, OPUNC02G10370, OPUNC07G00980, OPUNC05G20730, OPUNC04G15370, OPUNC11G13970, OPUNC12G13890, OPUNC01G10770, OPUNC08G09850, OPUNC03G11950, OPUNC06G24530, OPUNC11G18910, OPUNC11G00040, OPUNC04G12050, OPUNC01G35030, OPUNC01G00330,
OPUNC06G08950, OPUNC11G17410, OPUNC04G23460, OPUNC08G05920, OPUNC05G20460, OPUNC03G10080, OPUNC12G08710, OPUNC07G08800, OPUNC10G06250, OPUNC03G05640, OPUNC07G03690, OPUNC06G19140, OPUNC04G20690, OPUNC10G17220, OPUNC09G03500, OPUNC06G12300, OPUNC11G05080, OPUNC01G14270, OPUNC06G09260, OPUNC03G33140, OPUNC11G16260, OPUNC01G44700, OPUNC04G25410, OPUNC12G00260, EPlOPUG00000001607,
OPUNC08G02470, OPUNC06G16040, OPUNC02G25720, OPUNC07G20760, OPUNC08G04270, OPUNC06G17670, OPUNC05G19690, OPUNC04G06490, OPUNC02G00770, OPUNC10G16540, OPUNC06G03160, OPUNC08G14480, EPlOPUG00000000974, OPUNC06G08390, OPUNC11G19420, OPUNC07G18130, OPUNC01G40990, OPUNC12G11060, OPUNC01G26720, OPUNC09G14900, OPUNC11G10990, OPUNC04G22540, OPUNC01G01060, OPUNC02G19310, OPUNC01G10320,
OPUNC03G11580, EPlOPUG00000000062, OPUNC07G24150, OPUNC11G08780, OPUNC08G03220, OPUNC01G29390, OPUNC06G02220, OPUNC07G19170, OPUNC04G24060, OPUNC02G17390, OPUNC01G44510, OPUNC07G09530, OPUNC11G13350, OPUNC10G17350, OPUNC04G21770, OPUNC08G19680, OPUNC06G12150, OPUNC06G06760, OPUNC03G16760, OPUNC03G24760, OPUNC01G00240, OPUNC02G20290, OPUNC07G19880, OPUNC02G17040, EPlOPUG00000004204,
EPlOPUG00000000704, OPUNC03G25400, OPUNC04G10530, OPUNC08G15650, OPUNC03G38380, OPUNC03G06950, OPUNC01G20340, OPUNC04G22080, OPUNC10G14530, EPlOPUG00000002394, OPUNC09G09850, OPUNC12G03090, OPUNC12G05170, OPUNC12G07550, OPUNC05G01940, OPUNC01G01110, OPUNC02G35720, OPUNC11G08050, OPUNC07G25130, OPUNC06G07460, OPUNC10G09790, OPUNC03G11960, OPUNC03G28170, OPUNC12G00100, OPUNC04G19760,
OPUNC04G08500, OPUNC08G06790, OPUNC07G08720, EPlOPUG00000002317, OPUNC05G15800, OPUNC02G34490, OPUNC03G03450, OPUNC01G29430, OPUNC10G00640, OPUNC10G10920, OPUNC06G07670, OPUNC04G11330, OPUNC08G10000, OPUNC01G22980, OPUNC01G43350, OPUNC04G27200, EPlOPUG00000002601, OPUNC02G02600, OPUNC08G13500, OPUNC08G06880, OPUNC10G00710, OPUNC04G22160, OPUNC02G04130, EPlOPUG00000001106, OPUNC09G10180,
OPUNC04G10030, OPUNC04G04860, OPUNC05G02980, OPUNC09G16270, OPUNC09G10030, OPUNC02G01560, OPUNC01G44340, OPUNC09G02540, OPUNC05G19410, OPUNC01G22430, OPUNC07G01530, EPlOPUG00000003270, OPUNC06G18000, OPUNC02G31890, OPUNC09G00580, OPUNC08G19600, OPUNC04G16330, OPUNC06G06260, OPUNC08G10150, OPUNC12G01820, OPUNC11G19290, OPUNC03G35400, OPUNC05G20950, OPUNC11G02000, OPUNC03G27810,
OPUNC06G04870, OPUNC07G06890, OPUNC06G20870, OPUNC11G14840, OPUNC01G13230, OPUNC01G23000, OPUNC01G06210, OPUNC01G02690, OPUNC03G05580, OPUNC10G01100, OPUNC10G00160, OPUNC04G14640, OPUNC02G20710, OPUNC02G01360, OPUNC02G01700, OPUNC09G11010, OPUNC03G01010, OPUNC03G20430, OPUNC10G15660, OPUNC09G17040, OPUNC06G24020, OPUNC02G25030, OPUNC07G07640, OPUNC03G21820, OPUNC10G10670,
OPUNC07G10970, OPUNC12G16340, OPUNC03G33700, OPUNC02G01160, OPUNC03G30460, OPUNC09G17320, OPUNC02G23140, OPUNC02G27000, OPUNC07G09480, OPUNC08G18590, OPUNC04G13050, OPUNC09G09440, OPUNC02G10910, OPUNC06G25900, OPUNC03G37760, OPUNC07G17510, OPUNC01G40810, EPlOPUG00000004203, OPUNC01G18190, OPUNC03G28840, OPUNC06G05850, OPUNC03G04640, OPUNC04G21050, OPUNC07G00230, OPUNC06G19100,
OPUNC09G02560, OPUNC01G43510, OPUNC01G35930, OPUNC08G17500, OPUNC07G20120, OPUNC01G04160, OPUNC11G18250, OPUNC03G29870, OPUNC04G12190, OPUNC04G14060, OPUNC01G09950, OPUNC03G26370, OPUNC11G07770, OPUNC08G03350, OPUNC05G05340, OPUNC03G02980, OPUNC03G30550, OPUNC04G08210, OPUNC09G13460, OPUNC02G20880, OPUNC04G17650, OPUNC06G18550, OPUNC01G43110, OPUNC07G05350, OPUNC03G31030,
OPUNC06G00280, OPUNC04G10560, OPUNC09G13570, OPUNC01G04660, OPUNC07G05800, OPUNC12G03830, OPUNC03G07530, OPUNC03G18820, OPUNC04G12810, OPUNC09G13180, OPUNC04G10190, OPUNC12G16890, EPlOPUG00000001519, OPUNC01G44870, OPUNC02G20720, OPUNC03G25690, OPUNC07G21840, OPUNC06G11070, OPUNC12G13080, OPUNC07G07420, OPUNC02G19320, OPUNC09G10300, OPUNC08G16610, OPUNC04G11490, OPUNC01G19450,
OPUNC01G39520, OPUNC03G08670, OPUNC12G00780, OPUNC07G14010, OPUNC11G08250, OPUNC09G03350, OPUNC04G24270, OPUNC06G22720, OPUNC03G38230, OPUNC02G22480, OPUNC01G44720, OPUNC03G11920, OPUNC08G11090, OPUNC07G22560, OPUNC01G11460, OPUNC10G14770, OPUNC10G03800, OPUNC01G07890, OPUNC07G14980, OPUNC06G14760, OPUNC11G10180, OPUNC08G13000, OPUNC03G18150, EPlOPUG00000000359, OPUNC12G02580,
OPUNC07G20100, OPUNC09G01290, OPUNC10G07240, OPUNC07G24070, OPUNC11G11480, OPUNC05G11330, OPUNC07G20970, OP_Ba0089L24.4, OPUNC09G16390, OPUNC10G10010, OPUNC06G01200, OPUNC12G01830, OPUNC03G11300, OPUNC06G03100, OPUNC11G05960, OPUNC07G19080, OPUNC06G01160, OPUNC04G14970, OPUNC07G06200, OPUNC05G16710, OPUNC02G04960, OPUNC09G15860, OPUNC01G35050, EPlOPUG00000002072, OPUNC11G10390,
OPUNC01G39430, OPUNC06G01550, OPUNC03G11560, OPUNC09G07300, OPUNC08G03300, OPUNC10G17380, OPUNC01G24600, OPUNC03G10930, OPUNC08G13870, OPUNC01G33530, OPUNC01G06380, OPUNC05G19440, OPUNC01G07520, OPUNC06G14890, OPUNC11G11650, OPUNC07G10480, OPUNC02G30480, OPUNC10G13770, OPUNC06G06280, OPUNC02G17240, OPUNC06G04880, OPUNC01G30940, OPUNC12G14800, OPUNC02G22520, OPUNC01G06050,
OPUNC04G04300, OPUNC08G15470, OPUNC02G22530, OPUNC03G13900, OPUNC08G05900, OPUNC10G08030, OPUNC02G09450, OPUNC09G05740, OPUNC04G17220, OPUNC01G31250, OPUNC07G21430, OPUNC02G18330, OPUNC01G06190, OPUNC08G10200, OPUNC05G15870, OPUNC01G11050, OPUNC08G14230, OPUNC09G07750, OPUNC03G14090, OPUNC03G06920, OPUNC07G10000, EPlOPUG00000004026, OPUNC09G07060, OPUNC08G07870, OPUNC08G00430,
OPUNC01G41180, OPUNC04G22210, OPUNC04G17320, OPUNC01G23830, OPUNC09G06730, OPUNC01G34640, OPUNC09G04990, OPUNC06G03940, OPUNC03G13320, OPUNC05G25720, OPUNC05G22220, OPUNC11G05110, OPUNC12G11590, OPUNC07G13980, OPUNC02G06120, OPUNC05G12920, OPUNC03G34830, OPUNC02G05320, OPUNC05G23980, OPUNC04G03090, OPUNC02G28700, OPUNC06G19780, OPUNC01G04560, OPUNC08G21390, OPUNC08G18600,
OPUNC02G34200, OPUNC03G36460, OPUNC01G12570, OPUNC08G15530, OPUNC05G02400, OPUNC02G05100, OPUNC08G01440, OPUNC10G07640, OPUNC02G08300, OPUNC06G05390, OPUNC02G08830, OPUNC01G12110, OPUNC04G18280, OPUNC01G40270, OPUNC01G21400, OPUNC06G05340, OPUNC05G17670, OPUNC07G12780, OPUNC04G13600, EPlOPUG00000000930, OPUNC06G22030, OPUNC01G12100, OPUNC03G25160, OPUNC10G16500, OPUNC01G07030,
EPlOPUG00000000386, OPUNC03G34360, OPUNC03G27820, OPUNC03G13380, OPUNC09G11830, OPUNC09G18470, OPUNC05G06160, OPUNC03G35540, OPUNC01G34350, OPUNC03G01860, OPUNC10G18070, OPUNC11G17660, OPUNC07G18620, OPUNC03G26870, OPUNC05G17570, OPUNC02G33540, OPUNC02G31380, OPUNC03G22070, OPUNC10G09620, OPUNC03G32490, OPUNC12G01460, OPUNC05G05120, OPUNC01G11260, EPlOPUG00000004557, OPUNC02G27460,
OPUNC04G15100, OPUNC02G14130, OPUNC04G20180, OPUNC09G06900, OPUNC01G00100, EPlOPUG00000002920, OPUNC07G24840, OPUNC01G41070, OPUNC04G00530, OPUNC03G12550, OPUNC02G25830, OPUNC12G17930, OPUNC08G14200, OPUNC08G02430, OPUNC10G14450, OPUNC01G43710, OPUNC01G38590, OPUNC05G16020, OPUNC06G25560, OPUNC03G20330, OPUNC05G08480, OPUNC10G10950, OPUNC07G23010, OPUNC03G37880, OPUNC07G05560,
OPUNC01G43900, OPUNC04G04980, OPUNC03G35590, OPUNC06G02440, OPUNC09G07780, OPUNC04G26420, OPUNC11G01280, OPUNC05G01090, OPUNC02G33200, OPUNC05G07880, OPUNC05G19940, OPUNC02G19500, OPUNC07G17320, OPUNC03G27400, OPUNC04G26840, OPUNC01G27410, OPUNC01G04680, OPUNC12G16370, OPUNC04G07020, OPUNC01G13200, OPUNC10G16480, OPUNC09G17240, OPUNC08G01210, OPUNC01G18410, OPUNC03G15270,
OPUNC01G33410, OPUNC10G03680, OPUNC07G16350, OPUNC03G22680, OPUNC08G02010, OPUNC12G16820, OPUNC07G18400, OPUNC02G08600, OPUNC09G17740, OPUNC06G00810, OPUNC08G14050, OPUNC12G04990, OPUNC02G21270, OPUNC07G22240, OPUNC04G15090, OPUNC04G11410, OPUNC03G17170, OPUNC04G18500, OPUNC03G21800, OPUNC05G07460, OPUNC03G04860, OPUNC12G04640, OPUNC02G21780, OPUNC05G25580, OPUNC08G18940,
OPUNC02G18310, OPUNC02G31340, EPlOPUG00000001701, OPUNC02G27310, OPUNC06G11090, OPUNC03G30510, OPUNC06G10590, OPUNC01G08530, OPUNC09G14640, OPUNC05G14430, OPUNC05G03470, OPUNC05G13190, OPUNC03G14270, OPUNC10G17800, OPUNC10G16600, OPUNC08G07280, OPUNC03G27380, OPUNC08G05980, OPUNC07G14210, OPUNC09G08550, OPUNC09G16160, OPUNC02G23020, OPUNC05G06050, OPUNC05G01530, OPUNC09G15600,
OPUNC07G14550, OPUNC01G12730, OPUNC10G17980, OPUNC03G33260, OPUNC01G14460, OPUNC09G01460, OPUNC03G08220, OPUNC08G11770, OPUNC03G29790, OPUNC09G14450, OPUNC03G26000, OPUNC07G20180, OPUNC12G07780, OPUNC04G21700, OPUNC04G14350, OPUNC01G19930, OPUNC06G02810, OPUNC04G11370, OPUNC03G11990, OPUNC04G04540, OPUNC02G25760, OPUNC04G14740, OPUNC07G11570, OPUNC01G02700, OPUNC11G02830,
OPUNC04G08720, OPUNC08G18430, OPUNC06G20530, OPUNC11G16440, OPUNC07G02820, OPUNC02G35140, OPUNC02G04750, OPUNC04G01620, OPUNC09G09700, OPUNC02G35130, OPUNC04G27230, OPUNC01G12300, OPUNC06G24100, OPUNC02G35520, EPlOPUG00000001119, OPUNC03G03970, OPUNC01G05940, OPUNC09G03990, OPUNC09G07830, OPUNC11G03480, OPUNC07G07090, OPUNC08G13270, OPUNC05G11260, OPUNC08G12000, OPUNC03G38570,
OPUNC10G11500, OPUNC02G01150, OPUNC01G06160, OPUNC01G07350, OPUNC01G37890, OPUNC12G17640, OPUNC03G17090, OPUNC03G12250, OPUNC03G28230, OPUNC09G17250, OPUNC12G03700, OPUNC07G16030, OPUNC05G02750, OPUNC02G06820, OPUNC07G23720, OPUNC06G05900, OPUNC08G19640, OPUNC12G13420, OPUNC06G23030, OPUNC07G05010, OPUNC05G20200, OPUNC06G14430, OPUNC02G04510, OPUNC04G24220, OPUNC03G18690,
OPUNC09G13260, OPUNC11G01260, OPUNC01G24070, OPUNC02G10490, OPUNC02G27410, EPlOPUG00000000992, OPUNC04G21710, OPUNC04G18390, OPUNC07G22540, OPUNC03G37680, OPUNC02G08000, OPUNC07G04340, OPUNC02G03170, OPUNC04G11780, OPUNC06G16090, OPUNC01G37130, OPUNC05G00100, OPUNC12G13120, OPUNC07G05920, OPUNC08G21320, OPUNC12G13270, OPUNC02G20400, OPUNC11G05620, OPUNC07G14990, OPUNC01G44390,
OPUNC04G13150, OPUNC02G24620, OPUNC02G25890, OPUNC07G01270, OPUNC06G11690, OPUNC07G22940, OPUNC06G11350, OPUNC06G16330, OPUNC05G01180, OPUNC03G13650, OPUNC01G14750, OPUNC01G19790, OPUNC03G34740, OPUNC11G02680, EPlOPUG00000003225, OPUNC05G17290, OPUNC03G02660, OPUNC02G08640, EPlOPUG00000000496, OPUNC03G18890, OPUNC09G08120, OPUNC05G25330, OPUNC06G23600, OPUNC03G35500, OPUNC12G07000,
OPUNC02G03870, OPUNC05G12450, OPUNC02G01090, OPUNC06G03620, OPUNC04G05050, EPlOPUG00000004300, OPUNC03G25510, OPUNC02G21140, EPlOPUG00000003934, OPUNC07G10850, EPlOPUG00000000470, EPlOPUG00000002998, OPUNC09G04700, OPUNC11G10970, OPUNC04G12230, OPUNC05G15530, OPUNC11G12830, OPUNC09G16000, OPUNC01G10820, OPUNC03G23290, OPUNC04G06420, OPUNC07G24040, OPUNC06G22810, OPUNC05G06430, OPUNC07G21690
